Organism: Hanseniaspora osmophila. Proteins placed by automatic annotation (unreviewed entries).

Member: glycine hydroxymethyltransferase (EC 2.1.2.1). Genes: AWRI3579_g2347 (A0A1E5RDQ2), AWRI3579_g33 (A0A1E5RZB1)
  (6R)-5,10-methylene-5,6,7,8-tetrahydrofolate + glycine + H2O = (6S)-5,6,7,8-tetrahydrofolate + L-serine [RHEA:15481]
Member: methenyltetrahydrofolate cyclohydrolase (EC 3.5.4.9); methylenetetrahydrofolate dehydrogenase (NADP(+)) (EC 1.5.1.5); formate--tetrahydrofolate ligase (EC 6.3.4.3). Genes: AWRI3579_g4026 (A0A1E5R2L9), AWRI3579_g2132 (A0A1E5RF09)
  (6R)-5,10-methenyltetrahydrofolate + H2O = (6R)-10-formyltetrahydrofolate + H(+) [RHEA:23700]
  (6R)-5,10-methylene-5,6,7,8-tetrahydrofolate + NADP(+) = (6R)-5,10-methenyltetrahydrofolate + NADPH [RHEA:22812]
  (6S)-5,6,7,8-tetrahydrofolate + formate + ATP = (6R)-10-formyltetrahydrofolate + ADP + phosphate [RHEA:20221]
Other members. Genes: AWRI3579_g3229 (A0A1E5R8Q8), AWRI3579_g1770 (A0A1E5RGD1)

Pathway: tetrahydrofolate interconversion (one-carbon metabolism) in Hanseniaspora osmophila.
